Regulon: Migut.B01668 targets (part 2 of 5)
Species: Mimulus guttatus
Database: PlantRegMap
Method: promoter scan with the factor's binding motif, no further support

Genes with the motif in their promoter, continued:
Migut.D00890, Migut.D00893, Migut.D00894, Migut.D00895, Migut.D00897, Migut.D00899, Migut.D00900, Migut.D00901, Migut.D00904, Migut.D00907, Migut.D00908, Migut.D00910, Migut.D00912, Migut.D00914, Migut.D00915, Migut.D00916, Migut.D00919, Migut.D00920, Migut.D00922, Migut.D00924, Migut.D00926, Migut.D00930, Migut.D00931, Migut.D00932, Migut.D00933,
Migut.D00934, Migut.D00935, Migut.D00936, Migut.D00937, Migut.D00940, Migut.D00943, Migut.D00947, Migut.D00950, Migut.D00954, Migut.D00955, Migut.D00956, Migut.D00957, Migut.D00962, Migut.D00965, Migut.D00966, Migut.D00970, Migut.D00976, Migut.D00978, Migut.D00979, Migut.D00980, Migut.D00983, Migut.D00984, Migut.D00985, Migut.D00988, Migut.D00989,
Migut.D00990, Migut.D00991, Migut.D00996, Migut.D00997, Migut.D01001, Migut.D01004, Migut.D01005, Migut.D01006, Migut.D01008, Migut.D01011, Migut.D01012, Migut.D01016, Migut.D01018, Migut.D01019, Migut.D01020, Migut.D01033, Migut.D01034, Migut.D01038, Migut.D01039, Migut.D01043, Migut.D01045, Migut.D01052, Migut.D01057, Migut.D01058, Migut.D01059,
Migut.D01060, Migut.D01069, Migut.D01072, Migut.D01076, Migut.D01079, Migut.D01080, Migut.D01083, Migut.D01087, Migut.D01089, Migut.D01093, Migut.D01095, Migut.D01097, Migut.D01098, Migut.D01100, Migut.D01102, Migut.D01103, Migut.D01105, Migut.D01107, Migut.D01110, Migut.D01111, Migut.D01112, Migut.D01113, Migut.D01114, Migut.D01115, Migut.D01116,
Migut.D01118, Migut.D01119, Migut.D01125, Migut.D01129, Migut.D01130, Migut.D01134, Migut.D01135, Migut.D01139, Migut.D01142, Migut.D01146, Migut.D01152, Migut.D01154, Migut.D01157, Migut.D01168, Migut.D01171, Migut.D01174, Migut.D01180, Migut.D01184, Migut.D01186, Migut.D01187, Migut.D01190, Migut.D01194, Migut.D01196, Migut.D01208, Migut.D01210,
Migut.D01217, Migut.D01220, Migut.D01221, Migut.D01222, Migut.D01223, Migut.D01224, Migut.D01227, Migut.D01229, Migut.D01234, Migut.D01235, Migut.D01241, Migut.D01244, Migut.D01261, Migut.D01265, Migut.D01266, Migut.D01273, Migut.D01275, Migut.D01276, Migut.D01277, Migut.D01278, Migut.D01289, Migut.D01291, Migut.D01292, Migut.D01294, Migut.D01295,
Migut.D01297, Migut.D01298, Migut.D01302, Migut.D01304, Migut.D01306, Migut.D01319, Migut.D01320, Migut.D01437, Migut.D01440, Migut.D01443, Migut.D01445, Migut.D01450, Migut.D01455, Migut.D01456, Migut.D01460, Migut.D01465, Migut.D01466, Migut.D01467, Migut.D01468, Migut.D01470, Migut.D01474, Migut.D01475, Migut.D01477, Migut.D01481, Migut.D01482,
Migut.D01483, Migut.D01485, Migut.D01486, Migut.D01487, Migut.D01488, Migut.D01489, Migut.D01493, Migut.D01496, Migut.D01500, Migut.D01501, Migut.D01521, Migut.D01526, Migut.D01527, Migut.D01532, Migut.D01539, Migut.D01540, Migut.D01542, Migut.D01543, Migut.D01547, Migut.D01548, Migut.D01550, Migut.D01552, Migut.D01553, Migut.D01556, Migut.D01558,
Migut.D01562, Migut.D01563, Migut.D01564, Migut.D01565, Migut.D01568, Migut.D01573, Migut.D01574, Migut.D01579, Migut.D01580, Migut.D01582, Migut.D01583, Migut.D01584, Migut.D01590, Migut.D01591, Migut.D01592, Migut.D01594, Migut.D01595, Migut.D01596, Migut.D01600, Migut.D01603, Migut.D01604, Migut.D01606, Migut.D01609, Migut.D01615, Migut.D01620,
Migut.D01621, Migut.D01622, Migut.D01625, Migut.D01629, Migut.D01631, Migut.D01633, Migut.D01634, Migut.D01635, Migut.D01637, Migut.D01638, Migut.D01641, Migut.D01642, Migut.D01645, Migut.D01646, Migut.D01647, Migut.D01649, Migut.D01650, Migut.D01651, Migut.D01652, Migut.D01655, Migut.D01657, Migut.D01660, Migut.D01662, Migut.D01664, Migut.D01665,
Migut.D01666, Migut.D01669, Migut.D01670, Migut.D01671, Migut.D01673, Migut.D01676, Migut.D01678, Migut.D01680, Migut.D01682, Migut.D01685, Migut.D01686, Migut.D01687, Migut.D01689, Migut.D01690, Migut.D01691, Migut.D01693, Migut.D01696, Migut.D01700, Migut.D01704, Migut.D01705, Migut.D01709, Migut.D01715, Migut.D01717, Migut.D01719, Migut.D01721,
Migut.D01724, Migut.D01725, Migut.D01726, Migut.D01727, Migut.D01728, Migut.D01729, Migut.D01730, Migut.D01741, Migut.D01744, Migut.D01748, Migut.D01749, Migut.D01753, Migut.D01756, Migut.D01757, Migut.D01761, Migut.D01763, Migut.D01764, Migut.D01765, Migut.D01770, Migut.D01772, Migut.D01773, Migut.D01775, Migut.D01783, Migut.D01787, Migut.D01788,
Migut.D01789, Migut.D01794, Migut.D01797, Migut.D01803, Migut.D01804, Migut.D01806, Migut.D01808, Migut.D01814, Migut.D01815, Migut.D01816, Migut.D01818, Migut.D01821, Migut.D01822, Migut.D01826, Migut.D01830, Migut.D01831, Migut.D01832, Migut.D01834, Migut.D01835, Migut.D01836, Migut.D01841, Migut.D01842, Migut.D01845, Migut.D01846, Migut.D01847,
Migut.D01853, Migut.D01857, Migut.D01861, Migut.D01863, Migut.D01865, Migut.D01871, Migut.D01873, Migut.D01875, Migut.D01885, Migut.D01887, Migut.D01891, Migut.D01895, Migut.D01896, Migut.D01898, Migut.D01901, Migut.D01902, Migut.D01908, Migut.D01909, Migut.D01910, Migut.D01914, Migut.D01919, Migut.D01922, Migut.D01926, Migut.D01930, Migut.D01935,
Migut.D01938, Migut.D01939, Migut.D01943, Migut.D01944, Migut.D01945, Migut.D01946, Migut.D01947, Migut.D01948, Migut.D01952, Migut.D01954, Migut.D01956, Migut.D01958, Migut.D01959, Migut.D01961, Migut.D01962, Migut.D01969, Migut.D01971, Migut.D01972, Migut.D01973, Migut.D01976, Migut.D01978, Migut.D01983, Migut.D01988, Migut.D01989, Migut.D01991,
Migut.D01993, Migut.D01997, Migut.D01998, Migut.D02000, Migut.D02001, Migut.D02003, Migut.D02005, Migut.D02006, Migut.D02009, Migut.D02010, Migut.D02013, Migut.D02014, Migut.D02016, Migut.D02023, Migut.D02027, Migut.D02028, Migut.D02029, Migut.D02033, Migut.D02035, Migut.D02049, Migut.D02050, Migut.D02052, Migut.D02053, Migut.D02054, Migut.D02055,
Migut.D02058, Migut.D02059, Migut.D02060, Migut.D02061, Migut.D02062, Migut.D02064, Migut.D02072, Migut.D02076, Migut.D02078, Migut.D02079, Migut.D02083, Migut.D02084, Migut.D02085, Migut.D02088, Migut.D02089, Migut.D02093, Migut.D02096, Migut.D02098, Migut.D02102, Migut.D02105, Migut.D02110, Migut.D02115, Migut.D02119, Migut.D02123, Migut.D02126,
Migut.D02127, Migut.D02129, Migut.D02132, Migut.D02135, Migut.D02139, Migut.D02142, Migut.D02144, Migut.D02145, Migut.D02147, Migut.D02148, Migut.D02149, Migut.D02150, Migut.D02151, Migut.D02152, Migut.D02153, Migut.D02158, Migut.D02159, Migut.D02161, Migut.D02162, Migut.D02163, Migut.D02176, Migut.D02177, Migut.D02182, Migut.D02183, Migut.D02191,
Migut.D02194, Migut.D02197, Migut.D02199, Migut.D02200, Migut.D02201, Migut.D02211, Migut.D02213, Migut.D02216, Migut.D02218, Migut.D02219, Migut.D02220, Migut.D02221, Migut.D02223, Migut.D02228, Migut.D02232, Migut.D02235, Migut.D02237, Migut.D02238, Migut.D02244, Migut.D02246, Migut.D02248, Migut.D02250, Migut.D02256, Migut.D02258, Migut.D02263,
Migut.D02266, Migut.D02281, Migut.D02282, Migut.D02284, Migut.D02286, Migut.D02287, Migut.D02292, Migut.D02295, Migut.D02297, Migut.D02298, Migut.D02301, Migut.D02304, Migut.D02305, Migut.D02308, Migut.D02309, Migut.D02310, Migut.D02317, Migut.D02319, Migut.D02322, Migut.D02323, Migut.D02330, Migut.D02333, Migut.D02336, Migut.D02338, Migut.D02346,
Migut.D02348, Migut.D02350, Migut.D02354, Migut.D02360, Migut.D02369, Migut.D02375, Migut.D02376, Migut.D02378, Migut.D02379, Migut.D02380, Migut.D02383, Migut.D02388, Migut.D02393, Migut.D02395, Migut.D02396, Migut.D02397, Migut.D02413, Migut.D02414, Migut.D02415, Migut.D02417, Migut.D02422, Migut.D02423, Migut.D02424, Migut.D02425, Migut.D02430,
Migut.D02432, Migut.D02433, Migut.D02437, Migut.D02440, Migut.D02445, Migut.D02452, Migut.D02454, Migut.D02455, Migut.D02459, Migut.D02460, Migut.D02462, Migut.D02468, Migut.D02470, Migut.D02472, Migut.D02475, Migut.D02476, Migut.D02478, Migut.D02479, Migut.D02489, Migut.D02493, Migut.D02494, Migut.D02502, Migut.D02507, Migut.D02511, Migut.D02513,
Migut.D02515, Migut.D02517, Migut.D02518, Migut.D02527, Migut.D02529, Migut.D02531, Migut.D02532, Migut.D02533, Migut.D02534, Migut.D02543, Migut.D02544, Migut.D02545, Migut.D02546, Migut.D02547, Migut.D02548, Migut.D02550, Migut.D02553, Migut.D02555, Migut.D02556, Migut.D02561, Migut.D02564, Migut.D02568, Migut.D02570, Migut.D02571, Migut.D02572,
Migut.D02579, Migut.D02583, Migut.D02584, Migut.D02585, Migut.D02589, Migut.D02590, Migut.D02591, Migut.D02593, Migut.D02594, Migut.D02595, Migut.E00002, Migut.E00003, Migut.E00004, Migut.E00005, Migut.E00008, Migut.E00009, Migut.E00012, Migut.E00016, Migut.E00017, Migut.E00020, Migut.E00021, Migut.E00023, Migut.E00025, Migut.E00026, Migut.E00027,
Migut.E00034, Migut.E00035, Migut.E00036, Migut.E00037, Migut.E00043, Migut.E00046, Migut.E00054, Migut.E00055, Migut.E00057, Migut.E00059, Migut.E00061, Migut.E00062, Migut.E00065, Migut.E00066, Migut.E00072, Migut.E00073, Migut.E00076, Migut.E00078, Migut.E00079, Migut.E00080, Migut.E00081, Migut.E00084, Migut.E00086, Migut.E00088, Migut.E00103,
Migut.E00105, Migut.E00106, Migut.E00108, Migut.E00113, Migut.E00123, Migut.E00124, Migut.E00127, Migut.E00128, Migut.E00129, Migut.E00132, Migut.E00142, Migut.E00145, Migut.E00146, Migut.E00147, Migut.E00152, Migut.E00157, Migut.E00160, Migut.E00162, Migut.E00164, Migut.E00166, Migut.E00167, Migut.E00169, Migut.E00176, Migut.E00177, Migut.E00179,
Migut.E00180, Migut.E00184, Migut.E00185, Migut.E00191, Migut.E00196, Migut.E00198, Migut.E00201, Migut.E00202, Migut.E00206, Migut.E00207, Migut.E00209, Migut.E00217, Migut.E00219, Migut.E00222, Migut.E00223, Migut.E00226, Migut.E00228, Migut.E00234, Migut.E00235, Migut.E00238, Migut.E00239, Migut.E00244, Migut.E00245, Migut.E00246, Migut.E00251,
Migut.E00254, Migut.E00257, Migut.E00258, Migut.E00261, Migut.E00262, Migut.E00264, Migut.E00266, Migut.E00267, Migut.E00273, Migut.E00274, Migut.E00277, Migut.E00279, Migut.E00282, Migut.E00283, Migut.E00287, Migut.E00289, Migut.E00290, Migut.E00292, Migut.E00294, Migut.E00298, Migut.E00302, Migut.E00305, Migut.E00306, Migut.E00308, Migut.E00312,
Migut.E00313, Migut.E00315, Migut.E00319, Migut.E00326, Migut.E00331, Migut.E00333, Migut.E00334, Migut.E00335, Migut.E00338, Migut.E00339, Migut.E00340, Migut.E00341, Migut.E00344, Migut.E00348, Migut.E00353, Migut.E00361, Migut.E00363, Migut.E00366, Migut.E00370, Migut.E00372, Migut.E00375, Migut.E00382, Migut.E00383, Migut.E00386, Migut.E00388,
Migut.E00389, Migut.E00390, Migut.E00394, Migut.E00396, Migut.E00401, Migut.E00404, Migut.E00408, Migut.E00411, Migut.E00412, Migut.E00414, Migut.E00417, Migut.E00418, Migut.E00419, Migut.E00420, Migut.E00421, Migut.E00422, Migut.E00423, Migut.E00424, Migut.E00430, Migut.E00435, Migut.E00436, Migut.E00439, Migut.E00440, Migut.E00441, Migut.E00444,
Migut.E00445, Migut.E00446, Migut.E00447, Migut.E00448, Migut.E00454, Migut.E00456, Migut.E00460, Migut.E00464, Migut.E00468, Migut.E00469, Migut.E00470, Migut.E00476, Migut.E00479, Migut.E00480, Migut.E00484, Migut.E00485, Migut.E00486, Migut.E00490, Migut.E00491, Migut.E00493, Migut.E00497, Migut.E00499, Migut.E00501, Migut.E00504, Migut.E00505,
Migut.E00506, Migut.E00507, Migut.E00513, Migut.E00518, Migut.E00521, Migut.E00525, Migut.E00527, Migut.E00528, Migut.E00537, Migut.E00538, Migut.E00539, Migut.E00540, Migut.E00544, Migut.E00546, Migut.E00547, Migut.E00565, Migut.E00568, Migut.E00570, Migut.E00571, Migut.E00573, Migut.E00574, Migut.E00582, Migut.E00585, Migut.E00588, Migut.E00594,
Migut.E00597, Migut.E00601, Migut.E00603, Migut.E00608, Migut.E00611, Migut.E00614, Migut.E00624, Migut.E00626, Migut.E00628, Migut.E00629, Migut.E00633, Migut.E00634, Migut.E00637, Migut.E00639, Migut.E00642, Migut.E00644, Migut.E00646, Migut.E00648, Migut.E00652, Migut.E00654, Migut.E00659, Migut.E00660, Migut.E00662, Migut.E00663, Migut.E00665,
Migut.E00670, Migut.E00674, Migut.E00675, Migut.E00679, Migut.E00682, Migut.E00685, Migut.E00687, Migut.E00690, Migut.E00695, Migut.E00696, Migut.E00698, Migut.E00699, Migut.E00703, Migut.E00708, Migut.E00711, Migut.E00712, Migut.E00713, Migut.E00714, Migut.E00715, Migut.E00718, Migut.E00720, Migut.E00725, Migut.E00737, Migut.E00740, Migut.E00741,
Migut.E00742, Migut.E00744, Migut.E00746, Migut.E00748, Migut.E00753, Migut.E00754, Migut.E00756, Migut.E00757, Migut.E00762, Migut.E00763, Migut.E00767, Migut.E00769, Migut.E00775, Migut.E00776, Migut.E00778, Migut.E00779, Migut.E00780, Migut.E00782, Migut.E00785, Migut.E00791, Migut.E00807, Migut.E00809, Migut.E00813, Migut.E00816, Migut.E00822,
Migut.E00824, Migut.E00825, Migut.E00826, Migut.E00829, Migut.E00830, Migut.E00831, Migut.E00832, Migut.E00834, Migut.E00835, Migut.E00837, Migut.E00839, Migut.E00840, Migut.E00841, Migut.E00842, Migut.E00843, Migut.E00848, Migut.E00850, Migut.E00853, Migut.E00854, Migut.E00858, Migut.E00861, Migut.E00874, Migut.E00879, Migut.E00880, Migut.E00881,
Migut.E00882, Migut.E00885, Migut.E00887, Migut.E00889, Migut.E00893, Migut.E00894, Migut.E00899, Migut.E00900, Migut.E00905, Migut.E00907, Migut.E00908, Migut.E00910, Migut.E00912, Migut.E00915, Migut.E00917, Migut.E00918, Migut.E00919, Migut.E00920, Migut.E00923, Migut.E00924, Migut.E00927, Migut.E00928, Migut.E00930, Migut.E00933, Migut.E00945,
Migut.E00950, Migut.E00953, Migut.E00967, Migut.E00968, Migut.E00970, Migut.E00976, Migut.E00977, Migut.E00980, Migut.E00985, Migut.E00987, Migut.E00991, Migut.E00995, Migut.E00999, Migut.E01005, Migut.E01006, Migut.E01007, Migut.E01011, Migut.E01016, Migut.E01019, Migut.E01023, Migut.E01027, Migut.E01031, Migut.E01043, Migut.E01045, Migut.E01050,
Migut.E01051, Migut.E01052, Migut.E01055, Migut.E01056, Migut.E01058, Migut.E01059, Migut.E01060, Migut.E01062, Migut.E01065, Migut.E01071, Migut.E01074, Migut.E01075, Migut.E01077, Migut.E01078, Migut.E01083, Migut.E01084, Migut.E01088, Migut.E01090, Migut.E01092, Migut.E01094, Migut.E01095, Migut.E01098, Migut.E01104, Migut.E01105, Migut.E01109,
Migut.E01112, Migut.E01114, Migut.E01115, Migut.E01116, Migut.E01118, Migut.E01121, Migut.E01122, Migut.E01124, Migut.E01127, Migut.E01128, Migut.E01130, Migut.E01133, Migut.E01136, Migut.E01140, Migut.E01143, Migut.E01145, Migut.E01148, Migut.E01149, Migut.E01150, Migut.E01154, Migut.E01158, Migut.E01159, Migut.E01172, Migut.E01173, Migut.E01174,
Migut.E01178, Migut.E01192, Migut.E01197, Migut.E01198, Migut.E01200, Migut.E01203, Migut.E01204, Migut.E01205, Migut.E01208, Migut.E01211, Migut.E01214, Migut.E01222, Migut.E01225, Migut.E01228, Migut.E01229, Migut.E01231, Migut.E01232, Migut.E01233, Migut.E01238, Migut.E01240, Migut.E01242, Migut.E01246, Migut.E01247, Migut.E01251, Migut.E01252,
Migut.E01253, Migut.E01255, Migut.E01257, Migut.E01258, Migut.E01259, Migut.E01260, Migut.E01266, Migut.E01271, Migut.E01274, Migut.E01275, Migut.E01280, Migut.E01281, Migut.E01288, Migut.E01291, Migut.E01292, Migut.E01295, Migut.E01296, Migut.E01299, Migut.E01306, Migut.E01313, Migut.E01316, Migut.E01325, Migut.E01330, Migut.E01332, Migut.E01337,
Migut.E01339, Migut.E01342, Migut.E01344, Migut.E01347, Migut.E01349, Migut.E01350, Migut.E01351, Migut.E01353, Migut.E01354, Migut.E01357, Migut.E01359, Migut.E01360, Migut.E01365, Migut.E01369, Migut.E01371, Migut.E01379, Migut.E01380, Migut.E01382, Migut.E01384, Migut.E01389, Migut.E01390, Migut.E01391, Migut.E01392, Migut.E01394, Migut.E01397,
Migut.E01399, Migut.E01401, Migut.E01402, Migut.E01403, Migut.E01404, Migut.E01408, Migut.E01410, Migut.E01411, Migut.E01414, Migut.E01416, Migut.E01419, Migut.E01420, Migut.E01422, Migut.E01423, Migut.E01425, Migut.E01430, Migut.E01433, Migut.E01434, Migut.E01435, Migut.E01436, Migut.E01437, Migut.E01448, Migut.E01450, Migut.E01451, Migut.E01452,
Migut.E01453, Migut.E01454, Migut.E01456, Migut.E01457, Migut.E01458, Migut.E01465, Migut.E01468, Migut.E01470, Migut.E01471, Migut.E01473, Migut.E01474, Migut.E01477, Migut.E01478, Migut.E01479, Migut.E01480, Migut.E01481, Migut.E01482, Migut.E01489, Migut.E01490, Migut.E01494, Migut.E01495, Migut.E01496, Migut.E01498, Migut.E01502, Migut.E01504,
Migut.E01505, Migut.E01509, Migut.E01510, Migut.E01513, Migut.E01514, Migut.E01519, Migut.E01520, Migut.E01523, Migut.E01524, Migut.E01525, Migut.E01528, Migut.E01529, Migut.E01530, Migut.E01532, Migut.E01535, Migut.E01536, Migut.E01546, Migut.E01550, Migut.E01555, Migut.E01561, Migut.E01564, Migut.E01568, Migut.E01574, Migut.E01575, Migut.E01582,
Migut.E01588, Migut.E01591, Migut.E01601, Migut.E01607, Migut.E01608, Migut.E01618, Migut.E01619, Migut.E01624, Migut.E01630, Migut.E01632, Migut.E01635, Migut.E01638, Migut.E01643, Migut.E01648, Migut.E01649, Migut.E01653, Migut.E01657, Migut.E01658, Migut.E01670, Migut.E01671, Migut.E01681, Migut.E01688, Migut.E01689, Migut.E01692, Migut.E01693,
Migut.E01695, Migut.E01696, Migut.E01701, Migut.E01708, Migut.E01710, Migut.E01713, Migut.E01715, Migut.E01716, Migut.E01720, Migut.E01725, Migut.E01727, Migut.E01731, Migut.E01736, Migut.E01739, Migut.E01741, Migut.E01748, Migut.E01749, Migut.E01752, Migut.E01753, Migut.E01771, Migut.E01774, Migut.E01777, Migut.E01779, Migut.E01780, Migut.E01783,
Migut.E01787, Migut.E01802, Migut.E01803, Migut.E01804, Migut.E01807, Migut.E01808, Migut.E01809, Migut.E01810, Migut.E01811, Migut.E01813, Migut.E01814, Migut.E01815, Migut.E01818, Migut.E01825, Migut.F00001, Migut.F00006, Migut.F00007, Migut.F00008, Migut.F00009, Migut.F00012, Migut.F00015, Migut.F00016, Migut.F00017, Migut.F00020, Migut.F00025,
Migut.F00026, Migut.F00027, Migut.F00034, Migut.F00038, Migut.F00040, Migut.F00041, Migut.F00043, Migut.F00045, Migut.F00046, Migut.F00049, Migut.F00058, Migut.F00059, Migut.F00060, Migut.F00064, Migut.F00066, Migut.F00069, Migut.F00072, Migut.F00073, Migut.F00076, Migut.F00077, Migut.F00080, Migut.F00082, Migut.F00083, Migut.F00085, Migut.F00091,
Migut.F00093, Migut.F00094, Migut.F00095, Migut.F00104, Migut.F00106, Migut.F00124, Migut.F00125, Migut.F00129, Migut.F00131, Migut.F00136, Migut.F00141, Migut.F00143, Migut.F00144, Migut.F00145, Migut.F00151, Migut.F00152, Migut.F00155, Migut.F00156, Migut.F00162, Migut.F00164, Migut.F00165, Migut.F00166, Migut.F00169, Migut.F00170, Migut.F00172,
Migut.F00174, Migut.F00178, Migut.F00180, Migut.F00184, Migut.F00187, Migut.F00189, Migut.F00194, Migut.F00197, Migut.F00203, Migut.F00205, Migut.F00206, Migut.F00208, Migut.F00210, Migut.F00212, Migut.F00213, Migut.F00215, Migut.F00218, Migut.F00220, Migut.F00225, Migut.F00228, Migut.F00233, Migut.F00238, Migut.F00239, Migut.F00242, Migut.F00243,
Migut.F00245, Migut.F00246, Migut.F00247, Migut.F00249, Migut.F00250, Migut.F00257, Migut.F00258, Migut.F00263, Migut.F00265, Migut.F00270, Migut.F00272, Migut.F00277, Migut.F00280, Migut.F00282, Migut.F00284, Migut.F00290, Migut.F00292, Migut.F00293, Migut.F00299, Migut.F00300, Migut.F00301, Migut.F00302, Migut.F00306, Migut.F00310, Migut.F00314,
Migut.F00315, Migut.F00316, Migut.F00318, Migut.F00326, Migut.F00328, Migut.F00329, Migut.F00336, Migut.F00337, Migut.F00346, Migut.F00348, Migut.F00362, Migut.F00365, Migut.F00374, Migut.F00375, Migut.F00377, Migut.F00385, Migut.F00387, Migut.F00389, Migut.F00392, Migut.F00393, Migut.F00397, Migut.F00401, Migut.F00402, Migut.F00406, Migut.F00417,
Migut.F00418, Migut.F00419, Migut.F00428, Migut.F00432, Migut.F00433, Migut.F00434, Migut.F00438, Migut.F00440, Migut.F00443, Migut.F00445, Migut.F00447, Migut.F00448, Migut.F00451, Migut.F00452, Migut.F00454, Migut.F00460, Migut.F00461, Migut.F00466, Migut.F00467, Migut.F00470, Migut.F00476, Migut.F00478, Migut.F00479, Migut.F00481, Migut.F00483,
Migut.F00484, Migut.F00488, Migut.F00489, Migut.F00490, Migut.F00491, Migut.F00492, Migut.F00494, Migut.F00500, Migut.F00501, Migut.F00504, Migut.F00507, Migut.F00509, Migut.F00526, Migut.F00527, Migut.F00531, Migut.F00533, Migut.F00534, Migut.F00535, Migut.F00537, Migut.F00538, Migut.F00539, Migut.F00543, Migut.F00545, Migut.F00546, Migut.F00550,
Migut.F00554, Migut.F00556, Migut.F00561, Migut.F00568, Migut.F00576, Migut.F00582, Migut.F00583, Migut.F00584, Migut.F00586, Migut.F00589, Migut.F00592, Migut.F00594, Migut.F00595, Migut.F00596, Migut.F00597, Migut.F00598, Migut.F00599, Migut.F00600, Migut.F00602, Migut.F00603, Migut.F00606, Migut.F00614, Migut.F00616, Migut.F00617, Migut.F00618,
Migut.F00620, Migut.F00624, Migut.F00625, Migut.F00627, Migut.F00630, Migut.F00632, Migut.F00635, Migut.F00636, Migut.F00637, Migut.F00638, Migut.F00640, Migut.F00641, Migut.F00643, Migut.F00644, Migut.F00646, Migut.F00647, Migut.F00649, Migut.F00651, Migut.F00652, Migut.F00653, Migut.F00657, Migut.F00659, Migut.F00667, Migut.F00673, Migut.F00675,
Migut.F00678, Migut.F00680, Migut.F00686, Migut.F00687, Migut.F00691, Migut.F00692, Migut.F00693, Migut.F00695, Migut.F00698, Migut.F00700, Migut.F00701, Migut.F00704, Migut.F00707, Migut.F00712, Migut.F00721, Migut.F00722, Migut.F00723, Migut.F00727, Migut.F00728, Migut.F00732, Migut.F00733, Migut.F00738, Migut.F00739, Migut.F00742, Migut.F00743,
Migut.F00747, Migut.F00751, Migut.F00755, Migut.F00758, Migut.F00762, Migut.F00764, Migut.F00767, Migut.F00769, Migut.F00770, Migut.F00772, Migut.F00774, Migut.F00776, Migut.F00777, Migut.F00778, Migut.F00781, Migut.F00782, Migut.F00787, Migut.F00791, Migut.F00792, Migut.F00793, Migut.F00795, Migut.F00801, Migut.F00802, Migut.F00806, Migut.F00812,
Migut.F00814, Migut.F00815, Migut.F00817, Migut.F00818, Migut.F00825, Migut.F00826, Migut.F00827, Migut.F00829, Migut.F00831, Migut.F00836, Migut.F00840, Migut.F00842, Migut.F00844, Migut.F00850, Migut.F00853, Migut.F00858, Migut.F00859, Migut.F00862, Migut.F00863, Migut.F00865, Migut.F00872, Migut.F00873, Migut.F00878, Migut.F00880, Migut.F00882,
Migut.F00884, Migut.F00886, Migut.F00890, Migut.F00902, Migut.F00903, Migut.F00905, Migut.F00922, Migut.F00924, Migut.F00925, Migut.F00932, Migut.F00934, Migut.F00937, Migut.F00938, Migut.F00940, Migut.F00941, Migut.F00946, Migut.F00947, Migut.F00950, Migut.F00951, Migut.F00955, Migut.F00956, Migut.F00959, Migut.F00963, Migut.F00969, Migut.F00974,
Migut.F00977, Migut.F00979, Migut.F00981, Migut.F00982, Migut.F00983, Migut.F00984, Migut.F00985, Migut.F00986, Migut.F00987, Migut.F00988, Migut.F00990, Migut.F00991, Migut.F00992, Migut.F00998, Migut.F00999, Migut.F01002, Migut.F01004, Migut.F01005, Migut.F01006, Migut.F01010, Migut.F01015, Migut.F01018, Migut.F01026, Migut.F01027, Migut.F01032,
Migut.F01034, Migut.F01035, Migut.F01037, Migut.F01038, Migut.F01046, Migut.F01050, Migut.F01052, Migut.F01053, Migut.F01054, Migut.F01057, Migut.F01058, Migut.F01060, Migut.F01061, Migut.F01073, Migut.F01079, Migut.F01080, Migut.F01081, Migut.F01084, Migut.F01087, Migut.F01089, Migut.F01092, Migut.F01098, Migut.F01100, Migut.F01107, Migut.F01110,
Migut.F01111, Migut.F01112, Migut.F01114, Migut.F01115, Migut.F01116, Migut.F01117, Migut.F01120, Migut.F01121, Migut.F01129, Migut.F01139, Migut.F01140, Migut.F01142, Migut.F01144, Migut.F01145, Migut.F01148, Migut.F01150, Migut.F01151, Migut.F01155, Migut.F01158, Migut.F01164, Migut.F01165, Migut.F01166, Migut.F01169, Migut.F01171, Migut.F01172,
Migut.F01174, Migut.F01175, Migut.F01181, Migut.F01183, Migut.F01185, Migut.F01186, Migut.F01187, Migut.F01189, Migut.F01193, Migut.F01199, Migut.F01205, Migut.F01206, Migut.F01212, Migut.F01216, Migut.F01217, Migut.F01220, Migut.F01223, Migut.F01227, Migut.F01228, Migut.F01229, Migut.F01233, Migut.F01236, Migut.F01242, Migut.F01245, Migut.F01247,
Migut.F01249, Migut.F01251, Migut.F01252, Migut.F01253, Migut.F01254, Migut.F01256, Migut.F01261, Migut.F01262, Migut.F01269, Migut.F01272, Migut.F01278, Migut.F01279, Migut.F01280, Migut.F01281, Migut.F01283, Migut.F01286, Migut.F01292, Migut.F01295, Migut.F01297, Migut.F01300, Migut.F01302, Migut.F01304, Migut.F01309, Migut.F01313, Migut.F01316,
Migut.F01321, Migut.F01349, Migut.F01355, Migut.F01369, Migut.F01371, Migut.F01372, Migut.F01376, Migut.F01377, Migut.F01379, Migut.F01381, Migut.F01382, Migut.F01386, Migut.F01387, Migut.F01391, Migut.F01395, Migut.F01401, Migut.F01405, Migut.F01406, Migut.F01407, Migut.F01408, Migut.F01409, Migut.F01413, Migut.F01416, Migut.F01417, Migut.F01418,
Migut.F01420, Migut.F01423, Migut.F01430, Migut.F01433, Migut.F01437, Migut.F01438, Migut.F01439, Migut.F01441, Migut.F01445, Migut.F01446, Migut.F01458, Migut.F01460, Migut.F01463, Migut.F01464, Migut.F01466, Migut.F01475, Migut.F01478, Migut.F01486, Migut.F01488, Migut.F01490, Migut.F01494, Migut.F01496, Migut.F01501, Migut.F01511, Migut.F01512,
Migut.F01514, Migut.F01516, Migut.F01521, Migut.F01524, Migut.F01526, Migut.F01528, Migut.F01530, Migut.F01533, Migut.F01539, Migut.F01540, Migut.F01541, Migut.F01542, Migut.F01544, Migut.F01546, Migut.F01549, Migut.F01552, Migut.F01553, Migut.F01554, Migut.F01555, Migut.F01556, Migut.F01558, Migut.F01560, Migut.F01561, Migut.F01564, Migut.F01574,
Migut.F01583, Migut.F01584, Migut.F01585, Migut.F01588, Migut.F01589, Migut.F01592, Migut.F01593, Migut.F01594, Migut.F01595, Migut.F01600, Migut.F01603, Migut.F01606, Migut.F01612, Migut.F01616, Migut.F01617, Migut.F01618, Migut.F01620, Migut.F01621, Migut.F01630, Migut.F01634, Migut.F01635, Migut.F01638, Migut.F01639, Migut.F01641, Migut.F01643,
Migut.F01644, Migut.F01646, Migut.F01647, Migut.F01654, Migut.F01657, Migut.F01658, Migut.F01659, Migut.F01660, Migut.F01661, Migut.F01664, Migut.F01665, Migut.F01667, Migut.F01670, Migut.F01672, Migut.F01673, Migut.F01674, Migut.F01675, Migut.F01679, Migut.F01681, Migut.F01682, Migut.F01688, Migut.F01693, Migut.F01699, Migut.F01704, Migut.F01705,
Migut.F01706, Migut.F01708, Migut.F01709, Migut.F01715, Migut.F01718, Migut.F01721, Migut.F01724, Migut.F01730, Migut.F01734, Migut.F01737, Migut.F01741, Migut.F01745, Migut.F01750, Migut.F01752, Migut.F01753, Migut.F01754, Migut.F01756, Migut.F01759, Migut.F01760, Migut.F01762, Migut.F01765, Migut.F01767, Migut.F01770, Migut.F01771, Migut.F01772,
Migut.F01775, Migut.F01780, Migut.F01785, Migut.F01789, Migut.F01790, Migut.F01800, Migut.F01801, Migut.F01802, Migut.F01803, Migut.F01807, Migut.F01808, Migut.F01809, Migut.F01810, Migut.F01813, Migut.F01814, Migut.F01816, Migut.F01817, Migut.F01819, Migut.F01821, Migut.F01823, Migut.F01824, Migut.F01825, Migut.F01826, Migut.F01839, Migut.F01843,
Migut.F01844, Migut.F01845, Migut.F01849, Migut.F01850, Migut.F01852, Migut.F01853, Migut.F01856, Migut.F01857, Migut.F01858, Migut.F01859, Migut.F01862, Migut.F01863, Migut.F01864, Migut.F01865, Migut.F01866, Migut.F01867, Migut.F01868, Migut.F01869, Migut.F01870, Migut.F01871, Migut.F01873, Migut.F01874, Migut.F01880, Migut.F01881, Migut.F01884,
Migut.F01885, Migut.F01886, Migut.F01889, Migut.F01892, Migut.F01896, Migut.F01897, Migut.F01898, Migut.F01900, Migut.F01901, Migut.F01906, Migut.F01907, Migut.F01914, Migut.F01916, Migut.F01919, Migut.F01921, Migut.F01922, Migut.F01935, Migut.F01938, Migut.F01944, Migut.F01945, Migut.F01947, Migut.F01948, Migut.F01949, Migut.F01951, Migut.F01952,
Migut.F01953, Migut.F01956, Migut.F01958, Migut.F01959, Migut.F01960, Migut.F01961, Migut.F01963, Migut.F01967, Migut.F01968, Migut.F01973, Migut.F01978, Migut.F01981, Migut.F01983, Migut.F01984, Migut.F01987, Migut.F01989, Migut.F01991, Migut.F01993, Migut.F01997, Migut.F01998, Migut.F02000, Migut.F02001, Migut.F02002, Migut.F02006, Migut.F02008,
Migut.F02009, Migut.F02012, Migut.F02013, Migut.F02015, Migut.F02018, Migut.F02021, Migut.F02024, Migut.F02026, Migut.F02029, Migut.F02032, Migut.F02033, Migut.F02035, Migut.F02037, Migut.F02043, Migut.F02047, Migut.F02051, Migut.F02063, Migut.F02065, Migut.F02066, Migut.F02067, Migut.F02069, Migut.F02070, Migut.F02071, Migut.F02075, Migut.F02077,
Migut.F02078, Migut.F02083, Migut.F02084, Migut.F02086, Migut.F02089, Migut.F02091, Migut.F02095, Migut.F02096, Migut.F02097, Migut.F02103, Migut.F02107, Migut.F02116, Migut.F02119, Migut.F02121, Migut.F02122, Migut.F02124, Migut.F02130, Migut.F02134, Migut.F02136, Migut.F02139, Migut.F02140, Migut.G00001, Migut.G00006, Migut.G00009, Migut.G00010,
Migut.G00011, Migut.G00012, Migut.G00013, Migut.G00014, Migut.G00018, Migut.G00019, Migut.G00021, Migut.G00023, Migut.G00025, Migut.G00026, Migut.G00028, Migut.G00032, Migut.G00034, Migut.G00043, Migut.G00049, Migut.G00051, Migut.G00054, Migut.G00059, Migut.G00063, Migut.G00064, Migut.G00068, Migut.G00069, Migut.G00072, Migut.G00076, Migut.G00077,
Migut.G00078, Migut.G00083, Migut.G00084, Migut.G00085, Migut.G00086, Migut.G00088, Migut.G00089, Migut.G00091, Migut.G00094, Migut.G00095, Migut.G00096, Migut.G00098, Migut.G00103, Migut.G00111, Migut.G00113, Migut.G00120, Migut.G00121, Migut.G00126, Migut.G00129, Migut.G00132, Migut.G00133, Migut.G00135, Migut.G00145, Migut.G00157, Migut.G00162,
Migut.G00166, Migut.G00167, Migut.G00169, Migut.G00172, Migut.G00180, Migut.G00188, Migut.G00190, Migut.G00191, Migut.G00195, Migut.G00203, Migut.G00204, Migut.G00207, Migut.G00208, Migut.G00209, Migut.G00210, Migut.G00211, Migut.G00212, Migut.G00214, Migut.G00215, Migut.G00216, Migut.G00217, Migut.G00221, Migut.G00223, Migut.G00229, Migut.G00234,
Migut.G00240, Migut.G00242, Migut.G00243, Migut.G00245, Migut.G00249, Migut.G00251, Migut.G00252, Migut.G00255, Migut.G00256, Migut.G00261, Migut.G00263, Migut.G00266, Migut.G00276, Migut.G00279, Migut.G00283, Migut.G00285, Migut.G00286, Migut.G00287, Migut.G00292, Migut.G00293, Migut.G00295, Migut.G00306, Migut.G00308, Migut.G00309, Migut.G00310
